Organism: Bipolaris sorokiniana ND90Pr. Proteins placed by automatic annotation (unreviewed entries).

Other members. Genes: COCSADRAFT_35035 (M2SH42)

Pathway: iron-sulfur cluster biosynthesis (cofactor biosynthesis) in Bipolaris sorokiniana ND90Pr.
